Organism: Maioricimonas rarisocia. Proteins placed by automatic annotation (unreviewed entries).

Sub-pathway: D-ribose 5-phosphate from beta-D-ribopyranose
Step 2 of 2: ribokinase (EC 2.7.1.15). Genes: rbsK (Mal4_55530, A0A517ZFD4)
  D-ribose + ATP = D-ribose 5-phosphate + ADP + H(+) [RHEA:13697]

Pathway: D-ribose degradation (carbohydrate metabolism) in Maioricimonas rarisocia.
